A KEGG organism pathway
Organism: Treponema medium (Prokaryotes > Bacteria > Spirochaetota > Treponema)
Derived from the reference map by orthology, which does not show that the pathway is active here.

Reactions
- Acetyl-CoA => Acetoacetyl-CoA. 2 Acetyl-CoA <=> CoA + Acetoacetyl-CoA (R00238, EC 2.3.1.9). Catalysed by acetyl-CoA C-acetyltransferase: DWB79_08210.
- 2-Phosphoglycolate => Glycolate. 2-Phosphoglycolate + H2O <=> Glycolate + Orthophosphate (R01334, EC 3.1.3.18). Catalysed by phosphoglycolate phosphatase: DWB79_00190.
- Hydroxypyruvate => D-Glycerate. D-Glycerate + NAD+ <=> Hydroxypyruvate + NADH + H+ (R01388, EC 1.1.1.29). Catalysed by glycerate dehydrogenase: DWB79_11665.
- Glycolate <=> Glyoxylate. Glycolate + NAD+ <=> Glyoxylate + NADH + H+ (R00717, EC 1.1.1.29). Catalysed by glycerate dehydrogenase: DWB79_11665.
- 4-Hydroxy-2-oxoglutarate <=> Pyruvate + Glyoxylate (R00470, EC 4.1.3.42). Catalysed by 2-dehydro-3-deoxyphosphogluconate aldolase / (4S)-4-hydroxy-2-oxoglutarate aldolase: eda (DWB79_00870).

Name of this pathway: Glyoxylate and dicarboxylate metabolism - Treponema medium
KEGG pathway tmed00630
Class: Metabolism > Carbohydrate metabolism
